Pathway: Monobactam biosynthesis - Rickettsia felis
KEGG pathway rfe00261
Organism: Rickettsia felis (Prokaryotes > Bacteria > Alphaproteobacteria > Rickettsia)
The steps and any description are KEGG's general ones. This genome's genes are matched to them by orthology.
Class: Metabolism > Biosynthesis of other secondary metabolites

[Reactions]
* L-Aspartate => 4-Phospho-L-aspartate. ATP + L-Aspartate <=> ADP + 4-Phospho-L-aspartate (R00480, EC 2.7.2.4). Catalysed by aspartate kinase: lysC (RF_1200).
* Pyruvate + L-Aspartate 4-semialdehyde => (2S,4S)-4-Hydroxy-2,3,4,5-tetrahydrodipicolinate. L-Aspartate 4-semialdehyde + Pyruvate <=> (2S,4S)-4-Hydroxy-2,3,4,5-tetrahydrodipicolinate + H2O (R10147, EC 4.3.3.7). Catalysed by 4-hydroxy-tetrahydrodipicolinate synthase: dapA (RF_0660).
* (2S,4S)-4-Hydroxy-2,3,4,5-tetrahydrodipicolinate => 2,3,4,5-Tetrahydrodipicolinate. 2,3,4,5-Tetrahydrodipicolinate + NAD+ + H2O <=> (2S,4S)-4-Hydroxy-2,3,4,5-tetrahydrodipicolinate + NADH + H+ (R04198, EC 1.17.1.8). Catalysed by 4-hydroxy-tetrahydrodipicolinate reductase: dapB (RF_1133).
* (2S,4S)-4-Hydroxy-2,3,4,5-tetrahydrodipicolinate => 2,3,4,5-Tetrahydrodipicolinate. 2,3,4,5-Tetrahydrodipicolinate + NADP+ + H2O <=> (2S,4S)-4-Hydroxy-2,3,4,5-tetrahydrodipicolinate + NADPH + H+ (R04199, EC 1.17.1.8). Catalysed by 4-hydroxy-tetrahydrodipicolinate reductase: dapB.

[Other genes on the map]
* asd (RF_0512): Aspartate-semialdehyde dehydrogenase [K00133; EC 1.2.1.11]
